Pathway: Lysine degradation - Micromonospora halotolerans
KEGG pathway mhaw00310
Organism: Micromonospora halotolerans (Prokaryotes > Bacteria > Actinomycetota > Micromonospora)
The steps and any description are KEGG's general ones. This genome's genes are matched to them by orthology.
Class: Metabolism > Amino acid metabolism

Reactions
- 5-Aminopentanoate <=> 5-Oxopentanoate. 5-Aminopentanoate + 2-Oxoglutarate <=> 5-Oxopentanoate + L-Glutamate (R02274, EC 2.6.1.48). Catalysed by 4-aminobutyrate aminotransferase / (S)-3-amino-2-methylpropionate transaminase / 5-aminovalerate transaminase: gabT (RMN56_06695).
- 5-Oxopentanoate <=> Glutarate. 5-Oxopentanoate + NAD+ + H2O <=> Glutarate + NADH + H+ (R02401, EC 1.2.1.20). Catalysed by succinate-semialdehyde dehydrogenase / glutarate-semialdehyde dehydrogenase: RMN56_01185.
- Glutaryl-CoA => Crotonoyl-CoA. Glutaryl-CoA + Electron-transferring flavoprotein <=> Crotonoyl-CoA + Reduced electron-transferring flavoprotein + CO2 (R02488, EC 1.3.8.6). Catalysed by glutaryl-CoA dehydrogenase: RMN56_08975.
- Crotonoyl-CoA => (S)-3-Hydroxybutanoyl-CoA. (S)-3-Hydroxybutanoyl-CoA <=> Crotonoyl-CoA + H2O (R03026, EC 4.2.1.17). Catalysed by enoyl-CoA hydratase: RMN56_05165.
- Acetoacetyl-CoA => Acetyl-CoA. 2 Acetyl-CoA <=> CoA + Acetoacetyl-CoA (R00238, EC 2.3.1.9). Catalysed by acetyl-CoA C-acetyltransferase: RMN56_07100, RMN56_10655, RMN56_17365.
- Enzyme N6-(dihydrolipoyl)lysine => Enzyme N6-(lipoyl)lysine. Enzyme N6-(dihydrolipoyl)lysine + NAD+ <=> Enzyme N6-(lipoyl)lysine + NADH + H+ (R07618, EC 1.8.1.4). Catalysed by dihydrolipoyl dehydrogenase: lpdA (RMN56_20125).
- L-Lysine <=> (3S)-3,6-Diaminohexanoate (R00461, EC 5.4.3.2). Catalysed by lysine 2,3-aminomutase: RMN56_27210.
- (3S)-3,6-Diaminohexanoate <=> (3S,5S)-3,5-Diaminohexanoate (R03275, EC 5.4.3.3). Catalysed by beta-lysine 5,6-aminomutase alpha subunit: RMN56_27195; beta-lysine 5,6-aminomutase beta subunit: RMN56_27190.
- (3S,5S)-3,5-Diaminohexanoate <=> (S)-5-Amino-3-oxohexanoic acid. (3S,5S)-3,5-Diaminohexanoate + H2O + NAD+ <=> (S)-5-Amino-3-oxohexanoic acid + Ammonia + NADH + H+ (R03349, EC 1.4.1.11). Catalysed by L-erythro-3,5-diaminohexanoate dehydrogenase: RMN56_27205.
- (S)-5-Amino-3-oxohexanoic acid => Acetoacetate + L-3-Aminobutyryl-CoA. (S)-5-Amino-3-oxohexanoic acid + Acetyl-CoA <=> L-3-Aminobutyryl-CoA + Acetoacetate (R10564, EC 2.3.1.247). Catalysed by 3-keto-5-aminohexanoate cleavage enzyme: RMN56_14275.
- L-3-Aminobutyryl-CoA => Crotonoyl-CoA. L-3-Aminobutyryl-CoA <=> Crotonoyl-CoA + Ammonia (R03030, EC 4.3.1.14). Catalysed by 3-aminobutyryl-CoA ammonia-lyase: RMN56_27185.
- D-Lysine <=> (2R,5S)-2,5-Diaminohexanoate (R02852, EC 5.4.3.3). Catalysed by beta-lysine 5,6-aminomutase alpha subunit: RMN56_27195; beta-lysine 5,6-aminomutase beta subunit: RMN56_27190.
- 4-Trimethylammoniobutanal => 4-Trimethylammoniobutanoate. 4-Trimethylammoniobutanal + NAD+ + H2O <=> 4-Trimethylammoniobutanoate + NADH + H+ (R03283, EC 1.2.1.3). Catalysed by aldehyde dehydrogenase (NAD+): RMN56_00665, RMN56_07640.
